UMP biosynthesis via salvage pathway in Nocardioides marinus

Class: Pyrimidine metabolism. Proteins placed by automatic annotation (unreviewed entries).

Sub-pathway: UMP from uracil
Step 1 of 1: uracil phosphoribosyltransferase (EC 2.4.2.9). Genes: upp (BKA05_003792, A0A7Z0C5E1)
  UMP + diphosphate = 5-phospho-alpha-D-ribose 1-diphosphate + uracil [RHEA:13017]
